Thiamine metabolism in Mycobacterium sherrisii
Subsystem of 243061.5 (emmamglass/ProbioticsAndWomensHealth), a genome-scale metabolic model of Mycobacterium sherrisii. It holds 8 reactions and 11 genes.
The model file names no subsystems; reactions are grouped by the subsystem or pathway that their identifiers have in BiGG, VMH, KEGG or MetaCyc, so a group may be only a fragment of its pathway.
The model names genes by KEGG entries, such as mfj:MFLOJ_28740. These are probably homologs, not this organism's own genes.

1. glycine oxidase (rxn07295_c), EC 1.4.3.19
   Glycine → Iminoglycine + 2 H+  (cytosol)
   Genes: mfj:MFLOJ_28740

2. 1-Deoxy-D-Xylulose-5-Phosphate Synthase (rxn27845_c), EC 2.2.1.7
   Pyruvate + H+ + Glyceraldehyde3-phosphate → 1-deoxy-D-xylulose5-phosphate + CO2  (cytosol)
   Genes: mfj:MFLOJ_14030

3. Hydroxymethylpyrimidine Kinase (Phosphorylating) (rxn28046_c), EC 2.7.1.49
   Toxopyrimidine + ATP ⇌ ADP + H+ + 4-Amino-5-phosphomethyl-2-methylpyrimidine  (cytosol)
   Genes: mshg:MSG_00631

4. Hydroxymethylpyrimidine Phosphokinase (rxn28109_c), EC 2.7.4.7
   4-Amino-5-phosphomethyl-2-methylpyrimidine + ATP ⇌ ADP + 4-Amino-2-methyl-5-diphosphomethylpyrimidine  (cytosol)
   Genes: mshg:MSG_00631

5. Tmp-Ppase (rxn29006_c), EC 2.5.1.3
   4-Methyl-5--2-phosphoethyl-thiazole + 4-Amino-2-methyl-5-diphosphomethylpyrimidine + H+ ⇌ PPi + Thiamine phosphate  (cytosol)
   Genes: mfj:MFLOJ_28750

6. Rxnqt-4191.D (rxn33098_c), EC 3.1.3.-, 3.1.3.100, 3.1.3.2
   Thiamine phosphate + H2O → Thiamin + Phosphate + H+  (cytosol)
   Genes: llm:llmg_1854 or mfj:MFLOJ_21540 or psuu:Psuf_007680

7. Thiamin Diphosphate Phosphohydrolase (rxn31790_c), EC 3.6.1.15
   H2O + TPP ⇌ Phosphate + H+ + Thiamine phosphate  (cytosol)
   Genes: mfj:MFLOJ_21540 or psuu:Psuf_007680

8. ATP:thiamin-phosphate phosphotransferase (rxn38718_c), EC 2.7.4.16
   ATP + Thiamine phosphate → ADP + TPP  (cytosol)
   Genes: enm:EBS_1621 or dou:BMF77_04218 or rpc:RPC_2665 or mfj:MFLOJ_17110

Genes: llm:llmg_1854, mfj:MFLOJ_21540, psuu:Psuf_007680, enm:EBS_1621, dou:BMF77_04218, rpc:RPC_2665, mfj:MFLOJ_17110, mfj:MFLOJ_28740, mfj:MFLOJ_28750, mfj:MFLOJ_14030, mshg:MSG_00631